One subsystem of EMBL GEMs Caulobacter segnis ATCC 21756, a genome-scale metabolic model of Caulobacter segnis ATCC 21756: 27 reactions and 24 genes.
The model file names no subsystems; reactions are grouped by the subsystem or pathway that their identifiers have in BiGG, VMH, KEGG or MetaCyc, so a group may be only a fragment of its pathway.

- N2-Acetyl-L-ornithine + H2O → Acetate + Ornithine in the cytosol. Acetylornithine deacetylase (EC 3.5.1.16), encoded by B7G68_RS13320 [WP_013079708_1].
- H+ + Ornithine → CO2 + Putrescine in the cytosol. Ornithine Decarboxylase (EC 4.1.1.17), encoded by B7G68_RS19305 [WP_013080840_1].
- 2-Oxoglutarate + Putrescine → 4-Aminobutanal + L-Glutamate in the cytosol. Putrescine Transaminase (EC 2.6.1.82), no gene assigned.
- 4-Aminobutanal + H2O + Nicotinamide adenine dinucleotide → 4-Aminobutanoate + 2 H+ + Nicotinamide adenine dinucleotide - reduced in the cytosol. Aminobutyraldehyde dehydrogenase (EC 1.2.1.3), encoded by WP_013078858.1.
- 4-Aminobutanoate + 2-Oxoglutarate → L-Glutamate + Succinic semialdehyde in the cytosol. 4-aminobutyrate transaminase (EC 2.6.1.19), encoded by B7G68_RS14820 [WP_013079990_1] or B7G68_RS04175 [WP_053463724_1].
- Acetyl-CoA + L-Glutamate → N-Acetyl-L-glutamate + Coenzyme A + H+ in the cytosol. N-acetylglutamate synthase (EC 2.3.1.1), encoded by WP_083778451.1.
- N-Acetyl-L-glutamate + ATP → N-Acetyl-L-glutamyl 5-phosphate + ADP in the cytosol. Acetylglutamate kinase (EC 2.7.2.8), encoded by argB [WP_013080936_1].
- N-Acetyl-L-glutamate 5-semialdehyde + Nicotinamide adenine dinucleotide phosphate + Phosphate ⇌ N-Acetyl-L-glutamyl 5-phosphate + H+ + Nicotinamide adenine dinucleotide phosphate - reduced in the cytosol. N-acetyl-g-glutamyl-phosphate reductase (EC 1.2.1.38), encoded by argC [WP_013078820_1].
- N2-Acetyl-L-ornithine + 2-Oxoglutarate ⇌ N-Acetyl-L-glutamate 5-semialdehyde + L-Glutamate in the cytosol. Acetylornithine transaminase (EC 2.6.1.11), encoded by B7G68_RS14820 [WP_013079990_1].
- N-Acetyl-L-glutamate 5-semialdehyde + H2O → Acetate + L-Glutamate 5-semialdehyde in the cytosol. N-acetylornithine deacetylase, encoded by B7G68_RS13320 [WP_013079708_1].
- L-Glutamate 5-semialdehyde → 1-Pyrroline-5-carboxylate + H+ + H2O in the cytosol. L-glutamate 5-semialdehyde dehydratase (spontaneous), spontaneous (no gene).
- 1-Pyrroline-5-carboxylate + 2 H+ + Nicotinamide adenine dinucleotide phosphate - reduced → Nicotinamide adenine dinucleotide phosphate + L-Proline in the cytosol. Pyrroline-5-carboxylate reductase (EC 1.5.1.2), encoded by proC [WP_041538154_1].
- 1-Pyrroline-5-carboxylate + 2 H+ + Nicotinamide adenine dinucleotide - reduced → Nicotinamide adenine dinucleotide + L-Proline in the cytosol. Pyrroline-5-carboxylate reductase(nadh) (EC 1.5.99.8), encoded by proC [WP_041538154_1].
- ATP + L-Glutamate → ADP + L-Glutamate 5-phosphate in the cytosol. Glutamate 5-kinase (EC 2.7.2.11), encoded by proB [WP_013080904_1].
- L-Glutamate 5-phosphate + H+ + Nicotinamide adenine dinucleotide phosphate - reduced → L-Glutamate 5-semialdehyde + Nicotinamide adenine dinucleotide phosphate + Phosphate in the cytosol. Glutamate-5-semialdehyde dehydrogenase (EC 1.2.1.41), encoded by B7G68_RS01330 [WP_013077445_1].
- H2O + Nicotinamide adenine dinucleotide + Succinic semialdehyde → 2 H+ + Nicotinamide adenine dinucleotide - reduced + Succinate in the cytosol. Succinate-semialdehyde dehydrogenase (NAD) (EC 1.2.1.24), encoded by B7G68_RS04170 [WP_013077987_1].
- H2O + Nicotinamide adenine dinucleotide phosphate + Succinic semialdehyde → 2 H+ + Nicotinamide adenine dinucleotide phosphate - reduced + Succinate in the cytosol. Succinate-semialdehyde dehydrogenase (NADP) (EC 1.2.1.79), encoded by B7G68_RS02985 [WP_013077765_1] or B7G68_RS04170 [WP_013077987_1] or B7G68_RS05040 [WP_013078154_1].
- 2-Oxoglutarate + Ornithine → L-Glutamate + L-Glutamate 5-semialdehyde in the cytosol. Ornithine transaminase (EC 2.6.1.13), encoded by B7G68_RS14820 [WP_013079990_1].
- H2O + L-Prolinylglycine → Glycine + L-Proline in the cytosol. Aminopeptidase (pro-gly), encoded by pepN [WP_013078424_1] or B7G68_RS11750 [WP_013079404_1] or B7G68_RS17595 [WP_013080512_1].
- L-Aspartate + ATP + L-Citrulline → AMP + N(omega)-(L-Arginino)succinate + H+ + Diphosphate in the cytosol. Argininosuccinate synthase (EC 6.3.4.5), encoded by B7G68_RS00655 [WP_013077328_1].
- N(omega)-(L-Arginino)succinate ⇌ L-Arginine + Fumarate in the cytosol. Argininosuccinate lyase (EC 4.3.2.1), encoded by argH [WP_013079961_1].
- L-Arginine + Succinyl-CoA → Coenzyme A + H+ + N2-Succinyl-L-arginine in the cytosol. Arginine succinyltransferase (EC 2.3.1.109), encoded by B7G68_RS13315 [WP_013079707_1].
- 2 H+ + 2 H2O + N2-Succinyl-L-arginine → CO2 + 2 Ammonium + N2-Succinyl-L-ornithine in the cytosol. Succinylarginine dihydrolase (EC 3.5.3.23), encoded by B7G68_RS13305 [WP_013079705_1] or B7G68_RS14820 [WP_013079990_1].
- 2-Oxoglutarate + N2-Succinyl-L-ornithine → L-Glutamate + N2-Succinyl-L-glutamate 5-semialdehyde in the cytosol. Succinylornithine transaminase (EC 2.6.1.81), encoded by B7G68_RS13305 [WP_013079705_1] or B7G68_RS14820 [WP_013079990_1].
- H2O + Nicotinamide adenine dinucleotide + N2-Succinyl-L-glutamate 5-semialdehyde → 2 H+ + Nicotinamide adenine dinucleotide - reduced + N2-Succinyl-L-glutamate in the cytosol. Succinylglutamic semialdehyde dehydrogenase (EC 1.2.1.71), encoded by astD [WP_013079706_1].
- H2O + N2-Succinyl-L-glutamate → L-Glutamate + Succinate in the cytosol. Succinylglutamate desuccinylase (EC 3.5.1.96), no gene assigned.
- 2 ATP + L-Glutamine + H2O + Bicarbonate → 2 ADP + Carbamoyl phosphate + L-Glutamate + 2 H+ + Phosphate in the cytosol. Carbamoyl-phosphate synthase (glutamine-hydrolysing) (EC 6.3.5.5), encoded by carB [WP_013078119_1] or carA [WP_013078137_1] or (carB [WP_013078119_1] and carA [WP_013078137_1]).

Subsystem: Arginine and proline metabolism